Pathway: Wnt signaling pathway - Sus scrofa (pig)
KEGG pathway ssc04310
Organism: Sus scrofa (pig) (Eukaryotes > Animals > Mammals > Artiodactyla)
Projected from a reference pathway through KEGG orthologs, so not all of it need apply to this organism.
Class: Environmental Information Processing > Signal transduction

Wnt proteins are secreted morphogens that are required for basic developmental processes, such as cell-fate specification, progenitor-cell proliferation and the control of asymmetric cell division, in many different species and organs. There are at least three different Wnt pathways: the canonical pathway, the planar cell polarity (PCP) pathway and the Wnt/Ca2+ pathway. In the canonical Wnt pathway, the major effect of Wnt ligand binding to its receptor is the stabilization of cytoplasmic beta-catenin through inhibition of the bea-catenin degradation complex. Beta-catenin is then free to enter the nucleus and activate Wnt-regulated genes through its interaction with TCF (T-cell factor) family transcription factors and concomitant recruitment of coactivators. Planar cell polarity (PCP) signaling leads to the activation of the small GTPases RHOA (RAS homologue gene-family member A) and RAC1, which activate the stress kinase JNK (Jun N-terminal kinase) and ROCK (RHO-associated coiled-coil-containing protein kinase 1) and leads to remodelling of the cytoskeleton and changes in cell adhesion and motility. WNT-Ca2+ signalling is mediated through G proteins and phospholipases and leads to transient increases in cytoplasmic free calcium that subsequently activate the kinase PKC (protein kinase C) and CAMKII (calcium calmodulin mediated kinase II) and the phosphatase calcineurin.

## Interactions and regulation (reference wiring, genes placed by orthology)
  Key: -> activation, -| inhibition, => induced expression, =| repressed expression, --- binding, -+- dissociation, ..> indirect effect, -/- lost interaction, ... state change.
  RSPO1 group (RSPO1, RSPO2, RSPO3, RSPO4) is linked to LGR4/LGR5/LGR6 (relation type not given)
  RSPO1 group -| RNF43; ZNRF3
  ZNRF3 -| FZD2 group (FZD2, FZD3, FZD4, FZD5, FZD8, FZD6, FZD7, FZD1, FZD10, FZD9)
  FZD2 group ..> DVL1/DVL3/DVL2
  DVL1/DVL3/DVL2 -| GSK3B
  DVL1/DVL3/DVL2 --- CSNK2A1/CSNK2A2/LY6G5B
  GSK3B --- FRAT1/FRAT2
  GSK3B -| CTNNB1 (phosphorylation)
  FRAT1/FRAT2 --- DVL1/DVL3/DVL2
  CTNNB1 -> TCF7 group (TCF7, TCF7L1, TCF7L2, LEF1)
  TCF7 group => MYC; JUN; FOSL1; CCND1/CCND2/CCND3; PPARD; MMP7
  RNF43 -| FZD2 group
  PORCN -> WNT2 group (WNT2, WNT2B, WNT3A, WNT3, WNT4, WNT5B, WNT5A, WNT6, WNT7A, WNT7B, WNT8B, WNT8A, WNT9A, WNT9B, WNT10B, WNT10A, WNT11, WNT16, WNT1)
  WNT2 group -> FZD2 group; LRP6/LRP5
  LRP6/LRP5 --- FZD2 group
  CER1 -| WNT2 group
  NOTUM -| WNT2 group
  SERPINF1 -| LRP6/LRP5
  SFRP1 group (SFRP1, SFRP2, FRZB, SFRP4, SFRP5) -| WNT2 group; FZD2 group
  CXXC4 -| DVL1/DVL3/DVL2
  PRKACB/PRKACA --- PSEN1
  PRKACB/PRKACA -| GSK3B
  PRKACB/PRKACA phosphorylates CTNNB1
  PSEN1 -> CTNNB1
  CSNK1A1 --- AXIN1/AXIN2; CTNNB1
  AXIN1/AXIN2 --- CSNK1E; DVL1/DVL3/DVL2; GSK3B; APC/APC2; CTNNB1
  APC/APC2 --- CTNNB1; DVL1/DVL3/DVL2
  LZTS2 -| CTNNB1
  MAP3K7 phosphorylates NLK
  NLK -| TCF7 group (phosphorylation)
  CHD8 -| CTNNB1
  RUVBL1 --- TCF7 group; CTNNB1
  SMAD4 -> TCF7 group
  EP300/CREBBP --- TCF7 group
  WIF1 -| WNT2 group
  DKK1/DKK2/DKK4 -| LRP6/LRP5
  SOST -| LRP6/LRP5
  BAMBI -> LRP6/LRP5; FZD2 group (binding/association)
  BAMBI -> DVL1/DVL3/DVL2
  APCDD1L/APCDD1 -| WNT2 group; LRP6/LRP5
  NKD1/NKD2 -> DVL1/DVL3/DVL2
  NKD1/NKD2 -| DVL1/DVL3/DVL2
  DVL1/DVL3/DVL2 ..> RAC1/RAC2/RAC3
  DVL1/DVL3/DVL2 --- VANGL1/VANGL2; PRICKLE1 group (PRICKLE1, PRICKLE3, PRICKLE2, PRICKLE4)
  PRICKLE1 group --- VANGL1/VANGL2
  RAC1/RAC2/RAC3 -> MAPK10/MAPK9/MAPK8
  SENP2 -| DVL1/DVL3/DVL2
  TP53 ..> SIAH1
  SIAH1 --- CACYBP; CTNNB1
  CACYBP --- SKP1/100520183 [SKP1]
  SKP1/100520183 [SKP1] --- TBL1XR1/TBL1X
  TBL1XR1/TBL1X --- APC/APC2
  TBL1XR1/TBL1X ubiquitinates CTNNB1
  APC/APC2 --- SKP1/100520183 [SKP1]
  BTRC/FBXW11 ubiquitinates CTNNB1
  BTRC/FBXW11 --- SKP1/100520183 [SKP1]
  SKP1/100520183 [SKP1] --- CUL1
  CUL1 --- RBX1
  CTNNBIP1 -| CTNNB1
  MCC -| CCAR2
  CCAR2 -| SIRT1
  SIRT1 -| CTNNB1
  SOX17 -| TCF7 group
  CTBP2/CTBP1 -| TCF7 group
  TLE3 group (TLE3, TLE4, TLE7, TLE1, TLE2, TLE6) -| TCF7 group
  CTNND2 -| TCF7 group
  RHOA ..> MAPK10/MAPK9/MAPK8
  RHOA -+- DAAM2/DAAM1
  RHOA -> ROCK2
  DAAM2/DAAM1 --- DVL1/DVL3/DVL2
  WNT11 -> FZD2 group
  FZD2 group --- GPC4; ROR1/ROR2; RYK
  INVS --- DVL1/DVL3/DVL2
  WNT5B/WNT5A -> FZD2 group
  FZD2 group ..> PLCB1 group (PLCB1, PLCB2, PLCB4, PLCB3)
  PLCB1 group is linked to CAMK2B group (CAMK2B, CAMK2A, CAMK2G, CAMK2D), PPP3CC group (PPP3CC, PPP3CB, PPP3CA, PPP3R2, PPP3R1) and PRKCA/PRKCB/PRKCG via Calcium cation
  PPP3CC group dephosphorylates NFATC2 group (NFATC2, NFATC4, NFATC3, NFATC1)

## Genes
  WNT10B (100126276): protein Wnt-10b precursor [K01357]
  GSK3B (100126852): glycogen synthase kinase-3 beta [K03083; EC 2.7.11.26]
  NFATC2 (100134969): nuclear factor of activated T-cells, cytoplasmic 2 [K04446, K17332]
  MAP3K7 (100135663): mitogen-activated protein kinase kinase kinase 7 [K04427; EC 2.7.11.25]
  CBY1 (100144768): protein chibby homolog 1 [K23402]
  SFRP4 (100145890): secreted frizzled-related protein 4 precursor [K02185]
  APCDD1L (100151808): protein APCDD1-like [K25812]
  LGR5 (100151994): leucine-rich repeat-containing G-protein coupled receptor 5 precursor [K04308]
  FRZB (100152419): secreted frizzled-related protein 3 precursor [K25481]
  CCDC88C (100152429): protein Daple [K25811]
  PLCB1 (100152679): 1-phosphatidylinositol 4,5-bisphosphate phosphodiesterase beta-1 isoform X1 [K05858; EC 3.1.4.11]
  FZD3 (100153078): frizzled-3 isoform X1 [K02329]
  SFRP5 (100153176): secreted frizzled-related protein 5 precursor [K02222]
  WNT7A (100153445): protein Wnt-7a [K00572]
  ZNRF3 (100153654): E3 ubiquitin-protein ligase ZNRF3 isoform X1 [K16273; EC 2.3.2.27]
  TCF7L2 (100153922): transcription factor 7-like 2 isoform X26 [K04491]
  RSPO2 (100154008): R-spondin-2 precursor [K23097]
  TLE3 (100154048): transducin-like enhancer protein 3 isoform X1 [K04497]
  SOX17 (100154087): transcription factor SOX-17 [K04495]
  ROR2 (100154208): tyrosine-protein kinase transmembrane receptor ROR2 [K05123; EC 2.7.10.1]
  CTBP2 (100154421): C-terminal-binding protein 2 isoform X1 [K04496; EC 1.1.1.428]
  NFATC4 (100154469): nuclear factor of activated T-cells, cytoplasmic 4 isoform X1 [K04446, K17334]
  RSPO3 (100155208): R-spondin-3 precursor [K23098]
  INVS (100155489): inversin isoform X5 [K19626]
  DAAM2 (100155713): LOW QUALITY PROTEIN: disheveled-associated activator of morphogenesis 2 [K04512]
  CCAR2 (100155718): cell cycle and apoptosis regulator protein 2 [K25816]
  GPC4 (100156029): glypican-4 [K08110]
  TLE4 (100156044): transducin-like enhancer protein 4 isoform X2 [K04497]
  EP300 (100156226): LOW QUALITY PROTEIN: histone acetyltransferase p300 [K04498; EC 2.3.1.48]
  CHD8 (100156733): chromodomain-helicase-DNA-binding protein 8 isoform X3 [K04494; EC 5.6.2.-]
  PRICKLE1 (100157209): prickle-like protein 1 isoform X1 [K04511]
  FZD6 (100157360): frizzled-6 precursor [K02376]
  DKK1 (100157640): dickkopf-related protein 1 precursor [K02165]
  PLCB2 (100157641): 1-phosphatidylinositol 4,5-bisphosphate phosphodiesterase beta-2 isoform X1 [K05858; EC 3.1.4.11]
  VANGL1 (100157791): vang-like protein 1 [K04510]
  BTRC (100157842): F-box/WD repeat-containing protein 1A isoform X5 [K03362]
  PPP3CC (100158082): serine/threonine-protein phosphatase 2B catalytic subunit gamma isoform isoform X4 [K04348; EC 3.1.3.16]
  VANGL2 (100158100): vang-like protein 2 [K04510]
  LEF1 (100170126): lymphoid enhancer-binding factor 1 [K04492]
  WNT4 (100327037): protein Wnt-4 [K00408]
  FZD2 (100337669): frizzled-2 precursor [K02235]
  LGR6 (100511400): leucine-rich repeat-containing G-protein coupled receptor 6 isoform X1 [K08399]
  WNT16 (100511484): protein Wnt-16 [K01558]
  NLK (100511657): serine/threonine-protein kinase NLK [K04468; EC 2.7.11.24]
  FZD10 (100511782): frizzled-10 [K02842]
  PRICKLE3 (100512323): prickle-like protein 3 [K04511]
  WIF1 (100512657): wnt inhibitory factor 1 precursor [K01691]
  WNT9A (100512949): protein Wnt-9a [K01064]
  TCF7 (100512951): transcription factor 7 isoform X1 [K02620]
  SOST (100513306): sclerostin [K16834]
  WNT8B (100513655): protein Wnt-8b isoform X1 [K00714]
  FZD7 (100513691): frizzled-7 [K02432]
  TLE7 (100513797): transducin-like enhancer protein 2 [K04497]
  CSNK1A1 (100514516): casein kinase I isoform X4 [K08957; EC 2.7.11.1]
  WNT3A (100514950): protein Wnt-3a isoform X1 [K00312]
  MCC (100515712): colorectal mutant cancer protein isoform X1 [K26734]
  LRP6 (100515777): LOW QUALITY PROTEIN: low-density lipoprotein receptor-related protein 6 [K03068]
  SFRP2 (100516027): secreted frizzled-related protein 2 precursor [K02176]
  CAMK2B (100516166): calcium/calmodulin-dependent protein kinase type II subunit beta isoform X1 [K04515; EC 2.7.11.17]
  WNT5B (100516268): LOW QUALITY PROTEIN: protein Wnt-5b [K00444]
  PLCB4 (100516581): 1-phosphatidylinositol 4,5-bisphosphate phosphodiesterase beta-4 isoform X1 [K05858; EC 3.1.4.11]
  WNT2 (100516839): protein Wnt-2 [K00182]
  RNF43 (100517305): LOW QUALITY PROTEIN: E3 ubiquitin-protein ligase RNF43 [K15694; EC 2.3.2.27]
  CSNK2A1 (100517435): casein kinase II subunit alpha [K03097; EC 2.7.11.1]
  DAAM1 (100517445): disheveled-associated activator of morphogenesis 1 isoform X1 [K04512]
  APC (100517932): adenomatous polyposis coli protein [K02085]
  CTNND2 (100517978): catenin delta-2 isoform X1 [K23491]
  PRKCG (100518074): protein kinase C gamma type isoform X3 [K19663; EC 2.7.11.13]
  RUVBL1 (100518219): ruvB-like 1 isoform X1 [K04499; EC 5.6.2.4]
  RSPO4 (100518279): R-spondin-4 [K23099]
  LGR4 (100518646): leucine-rich repeat-containing G-protein coupled receptor 4 isoform X2 [K04309]
  FZD5 (100519058): frizzled-5 [K02375]
  CACYBP (100519266): calcyclin-binding protein isoform X1 [K04507]
  WNT3 (100519512): proto-oncogene Wnt-3 isoform X1 [K00312]
  DKK2 (100519672): dickkopf-related protein 2 [K02165]
  PRICKLE2 (100520050): prickle-like protein 2 isoform X3 [K04511]
  100520183: LOW QUALITY PROTEIN: S-phase kinase-associated protein 1 [K03094]
  FZD4 (100520319): LOW QUALITY PROTEIN: frizzled-4 [K02354]
  WNT2B (100520560): protein Wnt-2b isoform X1 [K00182]
  SIAH1 (100520614): E3 ubiquitin-protein ligase SIAH1 isoform X1 [K04506; EC 2.3.2.27]
  ROR1 (100520620): inactive tyrosine-protein kinase transmembrane receptor ROR1 isoform X1 [K05122; EC 2.7.10.1]
  PRICKLE4 (100520848): prickle-like protein 4 [K04511]
  MAPK10 (100521736): mitogen-activated protein kinase 10 isoform X3 [K04440; EC 2.7.11.24]
  CXXC4 (100521810): CXXC-type zinc finger protein 4 [K03344]
  WNT11 (100521912): protein Wnt-11 [K01384]
  PRKCB (100522792): protein kinase C beta type isoform X1 [K19662; EC 2.7.11.13]
  TBL1XR1 (100522831): F-box-like/WD repeat-containing protein TBL1XR1 isoform X1 [K04508]
  FBXW11 (100523218): F-box/WD repeat-containing protein 11 isoform X1 [K03362]
  CSNK1E (100523244): casein kinase I isoform X2 [K08960; EC 2.7.11.1]
  RYK (100523513): LOW QUALITY PROTEIN: tyrosine-protein kinase RYK [K05128; EC 2.7.10.1]
  AXIN1 (100523725): axin-1 isoform X1 [K02157]
  TCF7L1 (100523899): LOW QUALITY PROTEIN: transcription factor 7-like 1 [K04490]
  CUL1 (100524037): cullin-1 [K03347]
  LRP5 (100524299): low-density lipoprotein receptor-related protein 5 isoform X1 [K03068]
  TLE1 (100524475): transducin-like enhancer protein 1 isoform X3 [K04497]
  PLCB3 (100525148): LOW QUALITY PROTEIN: 1-phosphatidylinositol 4,5-bisphosphate phosphodiesterase beta-3 [K05858; EC 3.1.4.11]
  DVL1 (100525170): segment polarity protein dishevelled homolog DVL-1 isoform X2 [K02353]
  FOSL1 (100525205): fos-related antigen 1 [K04502]
  WNT1 (100525462): proto-oncogene Wnt-1 [K03209]
  APC2 (100579172): adenomatous polyposis coli protein 2 [K02085]
  CREBBP (100620215): CREB-binding protein [K04498; EC 2.3.1.48]
  DVL3 (100621038): segment polarity protein dishevelled homolog DVL-3 isoform X1 [K02353]
  SFRP1 (100621622): secreted frizzled-related protein 1 [K02166]
  RAC2 (100621675): ras-related C3 botulinum toxin substrate 2 isoform X1 [K07860]
  WNT6 (100622044): protein Wnt-6 [K00445]
  RSPO1 (100622113): R-spondin-1 [K19471]
  CELSR3 (100622195): cadherin EGF LAG seven-pass G-type receptor 3 isoform X1 [K04602]
  TLE2 (100622728): transducin-like enhancer protein 2 isoform X3 [K04497]
  TLE6 (100623564): transducin-like enhancer protein 6 isoform X1 [K04497]
  PRKACB (100623628): cAMP-dependent protein kinase catalytic subunit beta isoform X1 [K04345; EC 2.7.11.11]
  WNT10A (100623646): LOW QUALITY PROTEIN: protein Wnt-10a [K01357]
  TBL1X (100624648): F-box-like/WD repeat-containing protein TBL1X isoform X2 [K04508]
  PPP3R2 (100625117): calcineurin subunit B type 2 [K06268]
  DVL2 (100625452): LOW QUALITY PROTEIN: segment polarity protein dishevelled homolog DVL-2 [K02353]
  FZD9 (100625784): frizzled-9 [K02842]
  LZTS2 (100625806): leucine zipper putative tumor suppressor 2 isoform X1 [K26471]
  CAMK2A (100626014): calcium/calmodulin-dependent protein kinase type II subunit alpha isoform X7 [K04515; EC 2.7.11.17]
  NKD1 (100626194): protein naked cuticle homolog 1 isoform X1 [K03213]
  APCDD1 (100626308): protein APCDD1 [K25812]
  WNT7B (100626947): protein Wnt-7b isoform X1 [K00572]
  WNT5A (100627056): protein Wnt-5a isoform X1 [K00444]
  RAC1 (100627149): ras-related C3 botulinum toxin substrate 1 [K04392]
  CTNNBIP1 (100627651): beta-catenin-interacting protein 1 isoform X1 [K04493]
  PPP3R1 (100627903): calcineurin subunit B type 1 [K06268]
  PORCN (100627921): protein-serine O-palmitoleoyltransferase porcupine isoform X4 [K00181; EC 2.3.1.250]
  CSNK2A2 (100737256): casein kinase II subunit alpha' isoform X1 [K03097; EC 2.7.11.1]
  SENP2 (100738022): sentrin-specific protease 2 isoform X1 [K03345; EC 3.4.22.68]
  CCND1 (100738589): G1/S-specific cyclin-D1 [K04503]
  WNT9B (100738655): protein Wnt-9b [K01064]
  CCN4 (100739115): WNT1-inducible-signaling pathway protein 1 isoform X1 [K22471]
  NFATC3 (100739450): nuclear factor of activated T-cells, cytoplasmic 3 isoform X1 [K04446, K17333]
  AXIN2 (100739604): axin-2 isoform X1 [K04385]
  WNT8A (100739710): protein Wnt-8a [K00714]
  TBL1X (102166569): F-box-like/WD repeat-containing protein TBL1X isoform X1 [K04508]
  ANKRD6 (102167335): ankyrin repeat domain-containing protein 6 isoform X1 [K21435]
  DKK4 (106508176): dickkopf-related protein 4 [K02165]
  CELSR2 (106510206): LOW QUALITY PROTEIN: cadherin EGF LAG seven-pass G-type receptor 2 [K04601]
  CER1 (110255508): cerberus [K01645]
  FZD8 (110255708): LOW QUALITY PROTEIN: frizzled-8 [K02375]
  RAC3 (110255928): ras-related C3 botulinum toxin substrate 3 isoform X1 [K07861]
  NOTUM (110255930): palmitoleoyl-protein carboxylesterase NOTUM [K19882; EC 3.1.1.98]
  FRAT1 (110256598): proto-oncogene FRAT1 [K03069]
  FRAT2 (110256599): GSK-3-binding protein FRAT2 [K03096]
  NKD2 (110257348): LOW QUALITY PROTEIN: protein naked cuticle homolog 2 [K03213]
  SKP1 (110259483): S-phase kinase-associated protein 1 [K03094]
  110260610: cadherin EGF LAG seven-pass G-type receptor 1-like [K04600]
  RBX1 (110260638): E3 ubiquitin-protein ligase RBX1 isoform X1 [K03868; EC 2.3.2.32]
  CTBP1 (110262035): C-terminal-binding protein 1 isoform X1 [K04496; EC 1.1.1.428]
  FZD1 (110262227): frizzled-1 [K02432]
  PPP3CB (396603): serine/threonine-protein phosphatase 2B catalytic subunit beta isoform isoform X3 [K04348; EC 3.1.3.16]
  MAPK9 (396609): mitogen-activated protein kinase 9 isoform X4 [K04440; EC 2.7.11.24]
  MAPK8 (396610): mitogen-activated protein kinase 8 isoform X1 [K04440; EC 2.7.11.24]
  RHOA (396849): transforming protein RhoA [K04513]
  JUN (396913): transcription factor AP-1 [K04448]
  SMAD4 (397142): mothers against decapentaplegic homolog 4 [K04501]
  CCND2 (397162): G1/S-specific cyclin-D2 [K10151]
  PRKCA (397184): LOW QUALITY PROTEIN: protein kinase C alpha type [K02677; EC 2.7.11.13]
  LY6G5B (397211): casein kinase II subunit beta [K03115]
  PPP3CA (397241): serine/threonine-protein phosphatase 2B catalytic subunit alpha isoform [K04348; EC 3.1.3.16]
  SMAD3 (397260): mothers against decapentaplegic homolog 3 [K23605]
  TP53 (397276): cellular tumor antigen p53 [K04451]
  PPARD (397297): peroxisome proliferator-activated receptor delta [K04504]
  NFATC1 (397318): nuclear factor of activated T-cells, cytoplasmic 1 [K04446]
  CAMK2G (397394): calcium/calmodulin-dependent protein kinase type II subunit gamma [K04515; EC 2.7.11.17]
  MMP7 (397411): matrilysin [K01397; EC 3.4.24.23]
  ROCK2 (397445): rho-associated protein kinase 2 isoform X1 [K17388; EC 2.7.11.39]
  PRKACA (397652): cAMP-dependent protein kinase catalytic subunit alpha isoform X1 [K04345; EC 2.7.11.11]
  CTNNB1 (397657): catenin beta-1 [K02105]
  CAMK2D (397674): calcium/calmodulin-dependent protein kinase type II subunit delta [K04515; EC 2.7.11.17]
  MYC (448810): myc proto-oncogene protein [K04377]
  BAMBI (449001): BMP and activin membrane-bound inhibitor homolog precursor [K10162]
  SIRT1 (751859): NAD-dependent protein deacetylase sirtuin-1 [K11411; EC 2.3.1.286]
  SERPINF1 (780402): pigment epithelium-derived factor precursor [K19614]
  PSEN1 (780411): presenilin-1 [K04505; EC 3.4.23.-]
  CCND3 (780426): G1/S-specific cyclin-D3 [K10152]

## Compounds on the reference map, across all species
Calcium cation

## Related pathways
  MAPK signaling pathway; Cell cycle; p53 signaling pathway; Ubiquitin mediated proteolysis; TGF-beta signaling pathway; Focal adhesion; Adherens junction; Alzheimer disease

## References
  Hatsell S et al. Beta-catenin and Tcfs in mammary development and cancer. J Mammary Gland Biol Neoplasia 8:145-58 (2003) doi:10.1023/A:1025944723047
  Yang Y. Wnts and wing: Wnt signaling in vertebrate limb development and musculoskeletal morphogenesis. Birth Defects Res Part C Embryo Today 69:305-17 (2003) doi:10.1002/bdrc.10026
  Kalderon D. Similarities between the Hedgehog and Wnt signaling pathways. Trends Cell Biol 12:523-31 (2002) doi:10.1016/S0962-8924(02)02388-7
  Nusse R. Wnts and Hedgehogs: lipid-modified proteins and similarities in signaling mechanisms at the cell surface. Development 130:5297-305 (2003) doi:10.1242/dev.00821
  Jope RS and Johnson GV. The glamour and gloom of glycogen synthase kinase-3. Trends Biochem Sci 29:95-102 (2004) doi:10.1016/j.tibs.2003.12.004
  Veeman MT et al. A second canon. Functions and mechanisms of beta-catenin-independent Wnt signaling. Dev Cell 5:367-77 (2003) doi:10.1016/S1534-5807(03)00266-1
  Sun TQ et al. PAR-1 is a Dishevelled-associated kinase and a positive regulator of Wnt signalling. Nat Cell Biol 3:628-36 (2001) doi:10.1038/35083016
  Saito-Diaz K et al. The way Wnt works: Components and mechanism. Growth Factors 31:1-31 (2013) doi:10.3109/08977194.2012.752737
  Carethers JM. Intersection of transforming growth factor-beta and Wnt signaling pathways in colorectal cancer and metastasis. Gastroenterology 137:33-6 (2009) doi:10.1053/j.gastro.2009.05.011
  Lin Z et al. The pseudoreceptor BMP and activin membrane-bound inhibitor positively modulates Wnt/beta-catenin signaling. J Biol Chem 283:33053-8 (2008) doi:10.1074/jbc.M804039200
  Niehrs C. The complex world of WNT receptor signalling. Nat Rev Mol Cell Biol 13:767-79 (2012) doi:10.1038/nrm3470
  Abou Ziki MD and Mani A. Wnt signaling, a novel pathway regulating blood pressure? State of the art review. Atherosclerosis 262:171-178 (2017) doi:10.1016/j.atherosclerosis.2017.05.001
  He Y et al. delta-Catenin interacts with LEF-1 and negatively regulates its transcriptional activity. Cell Biol Int 39:954-61 (2015) doi:10.1002/cbin.10465
  Esaki N et al. The Daple-CK1epsilon complex regulates Dvl2 phosphorylation and canonical Wnt signaling. Biochem Biophys Res Commun 532:406-413 (2020) doi:10.1016/j.bbrc.2020.08.066
  Yiew NKH et al. A novel role for the Wnt inhibitor APCDD1 in adipocyte differentiation: Implications for diet-induced obesity. J Biol Chem 292:6312-6324 (2017) doi:10.1074/jbc.M116.758078
